Pathway: Taurine and hypotaurine metabolism - Antechinus flavipes (yellow-footed antechinus)
KEGG pathway afz00430
Organism: Antechinus flavipes (yellow-footed antechinus) (Eukaryotes > Animals > Mammals > other Metatheria)
Projected from a reference pathway through KEGG orthologs, so not all of it need apply to this organism.
Class: Metabolism > Metabolism of other amino acids

Reactions:
  L-Cysteine => 3-Sulfino-L-alanine. L-Cysteine + Oxygen <=> 3-Sulfino-L-alanine (R00893, EC 1.13.11.20). Catalysed by cysteine dioxygenase: CDO1 (127554453).
  L-Cysteate => Taurine. L-Cysteate <=> Taurine + CO2 (R01682, EC 4.1.1.15, 4.1.1.29). Catalysed by glutamate decarboxylase: 127546359, GAD1 (127554560), GAD2 (127564222); sulfinoalanine decarboxylase / aspartate 1-decarboxylase: GADL1 (127538006), CSAD (127564271).
  Taurine => 5-L-Glutamyl-taurine. (5-L-Glutamyl)-peptide + Taurine <=> Peptide + 5-L-Glutamyl-taurine (R01687, EC 2.3.2.2). Catalysed by gamma-glutamyltranspeptidase / glutathione hydrolase / leukotriene-C4 hydrolase: GGT5 (127545884), 127545901.
  Taurine => Taurocholate. Choloyl-CoA + Taurine <=> CoA + Taurocholate (R03720, EC 2.3.1.65). Catalysed by bile acid-CoA:amino acid N-acyltransferase: BAAT (127554786).
  3-Sulfino-L-alanine => Hypotaurine. 3-Sulfino-L-alanine <=> Hypotaurine + CO2 (R02466, EC 4.1.1.15, 4.1.1.29). Catalysed by glutamate decarboxylase: 127546359, GAD1, GAD2; sulfinoalanine decarboxylase / aspartate 1-decarboxylase: GADL1, CSAD.
  Hypotaurine => Taurine. Hypotaurine + NADPH + H+ + Oxygen <=> Taurine + NADP+ + H2O (R12959, EC 1.8.1.-). Catalysed by dimethylaniline monooxygenase (N-oxide forming) / hypotaurine monooxygenase: FMO5 (127559187), 127560290, 127560291, 127561647, 127561648, FMO4 (127562908), 127562909, FMO3 (127562910), 127562914.
  Cysteamine => Hypotaurine. Cysteamine + Oxygen <=> Hypotaurine (R02467, EC 1.13.11.19). Catalysed by cysteamine dioxygenase: ADO (127552127).
